Oxidative phosphorylation in Vitreimonas silvestris

Class: Energy metabolism. Proteins placed by automatic annotation (unreviewed entries).

Member: cytochrome-c oxidase (EC 7.1.1.9). Genes: ctaD (DSM104635_01343, A0A6I6MNL9)
  4 Fe(II)-[cytochrome c] + O2 + 8 H(+)(in) = 4 Fe(III)-[cytochrome c] + 2 H2O + 4 H(+)(out) [RHEA:11436]
